Pathway: Phosphotransferase system (PTS) - Mycolicibacterium smegmatis MC2 155
KEGG pathway msm02060
Organism: Mycolicibacterium smegmatis MC2 155 (Prokaryotes > Bacteria > Actinomycetota > Mycolicibacterium)
The steps and any description are KEGG's general ones. This genome's genes are matched to them by orthology.
Class: Environmental Information Processing > Membrane transport

The phosphoenolpyruvate (PEP)-dependent phosphotransferase system (PTS) is a major mechanism used by bacteria for uptake of carbohydrates, particularly hexoses, hexitols, and disaccharides, where the source of energy is from PEP. The PTS consists of two general components, enzyme I (EI) and histidine phosphocarrier protein (HPr), and of membrane-bound sugar specific permeases (enzymes II). Each enzyme II (EII) complex consists of one or two hydrophobic integral membrane domains (domains C and D) and two hydrophilic domains (domains A and B). EII complexes may exist as distinct proteins or as a single multidomain protein. The PTS catalyzes the uptake of carbohydrates and their conversion into their respective phosphoesters during transport. There are four successive phosphoryl transfers in the PTS. Initial autophosphorylation of EI, using PEP as a substrate, is followed by transfer of the phosphoryl group from EI to HPr. EIIA catalyzes the self-phosphoryl transfer from HPr after which the phosphoryl group is transferred to histidine or cysteine residues of EIIB. The sugar is transported through the membrane-bound EIIC and is phosphorylated by the appropriate sugar-specific EIIB.

Interactions and regulation (reference wiring, genes placed by orthology)
- Key: -> activation, -| inhibition, => induced expression, =| repressed expression, --- binding, -+- dissociation, ..> indirect effect, -/- lost interaction, ... state change.
- ptsI -> MSMEG_0084 [ptsH] (phosphorylation)
- MSMEG_0084 [ptsH] -> MSMEG_2117 [crr]; MSMEG_2116 [nagE] (phosphorylation)
- MSMEG_2117 [crr] is linked to D-Glucose 6-phosphate (relation type not given)
- MSMEG_2116 [nagE] is linked to N-Acetyl-D-glucosamine 6-phosphate (relation type not given)
- MSMEG_2117 [crr] is linked to Maltose 6'-phosphate/D-Glucose 6-phosphate (relation type not given)
- MSMEG_2117 [crr] is linked to Arbutin 6-phosphate/Salicin 6-phosphate/6-Phospho-beta-D-glucosyl-(1,4)-D-glucose (relation type not given)
- MSMEG_2117 [crr] is linked to N-Acetylmuramic acid 6-phosphate (relation type not given)
- MSMEG_2117 [crr] is linked to alpha,alpha'-Trehalose 6-phosphate (relation type not given)
- ptsI -> MSMEG_2121 [fruB]/MSMEG_0084 [ptsH] (phosphorylation)
- MSMEG_2121 [fruB]/MSMEG_0084 [ptsH] -> MSMEG_0085 [fruA] (phosphorylation)
- D-Glucose is linked to MSMEG_2117 [crr] (relation type not given)
- MSMEG_0086 [fruK]/MSMEG_1378 [fruK] is linked to beta-D-Fructose 1,6-bisphosphate (relation type not given)
- N-Acetyl-D-glucosamine is linked to MSMEG_2116 [nagE] (relation type not given)
- Maltose/D-Glucose is linked to MSMEG_2117 [crr] (relation type not given)
- Arbutin/Salicin/Cellobiose is linked to MSMEG_2117 [crr] (relation type not given)
- alpha,alpha-Trehalose is linked to MSMEG_2117 [crr] (relation type not given)
- N-Acetylmuramate is linked to MSMEG_2117 [crr] (relation type not given)

Genes
- MSMEG_0084: phosphocarrier protein hpr [K02784]
- MSMEG_0085: PTS system, Fru family protein, IIABC components [K02770; EC 2.7.1.202]
- MSMEG_0086: 1-phosphofructokinase [K00882; EC 2.7.1.56]
- ptsI (MSMEG_0088): phosphoenolpyruvate-protein phosphotransferase [K08483; EC 2.7.3.9]
- MSMEG_1378: 1-phosphofructokinase [K00882; EC 2.7.1.56]
- MSMEG_2116: PTS system, glucose-specific IIBC component [K02804; EC 2.7.1.193]
- MSMEG_2117: beta-glucoside-specific EII permease [K02777; EC 2.7.1.-]
- MSMEG_2121: multiphosphoryl transfer protein (MTP) [K23993; EC 2.7.3.9, 2.7.1.202]

Compounds on the reference map, across all species
Pyruvate; D-Glucose; Ascorbate; Phosphoenolpyruvate; Sucrose; D-Glucose 6-phosphate; D-Fructose; D-Galactose; N-Acetyl-D-glucosamine; D-Mannose; Cellobiose; Maltose; Lactose; D-Mannose 6-phosphate; D-Glucosamine; D-Glucosamine 6-phosphate; D-Fructose 1,6-bisphosphate; N-Acetyl-D-glucosamine 6-phosphate; Mannitol; D-Mannitol 1-phosphate; alpha,alpha'-Trehalose 6-phosphate; Nitrogen; D-Sorbitol; alpha,alpha-Trehalose; D-Fructose 1-phosphate; Sorbitol 6-phosphate; D-Galactose 6-phosphate; N-Acetyl-D-galactosamine; Salicin; Sorbose; Chitobiose; Galactitol; D-Glucoside; D-Galactosamine; N-Acetylmuramate; Sorbose 1-phosphate; Maltose 6'-phosphate; 2-Amino-2-deoxy-D-gluconate; 6-Phospho-beta-D-glucosyl-(1,4)-D-glucose; Lactose 6'-phosphate; Arbutin; Arbutin 6-phosphate; Salicin 6-phosphate; Galactitol 1-phosphate; N-Acetyl-D-galactosamine 6-phosphate; D-Galactosamine 6-phosphate; 2-O-(alpha-D-Mannosyl)-D-glycerate; L-Ascorbate 6-phosphate; Fructoselysine; Fructoselysine 6-phosphate; Sucrose 6-phosphate; N-Acetylmuramic acid 6-phosphate; 2-O-(6-Phospho-alpha-mannosyl)-D-glycerate; D-Glucosaminate-6-phosphate; Glucoselysine; Glucoselysine-6-phosphate; N,N'-Diacetylchitobiose 6'-phosphate

Related pathways
- Fructose and mannose metabolism
